Target: Vamp8
Organism: Mus musculus (translated from human by orthology)
Identifier: A0A0R4J0R1

Regulation collected from pathway and interaction resources:
- Marchf9 (E3 ubiquitin-protein ligase MARCHF9) inhibits Vamp8 [SIGNOR; PMID 19457934]
- Ar (Androgen receptor) regulates transcription of Vamp8 [HTRIdb; PMID 20610535]
- Binding partners, no direction known: Napa [BioGRID, HINT, HPRD; PMID 9614193, 33961781, 35271311]; Snap29 [HINT, IntAct, KEGG; PMID 23217709, 25419848, 25686604, 32817423, 33947832, 33961781, 35271311]; Stx17 [HINT, IntAct; PMID 23217709, 25419848, 25686604, 32817423, 33422265]; Stx7 [HINT, HPRD, IntAct; PMID 19557002, 33422265, 33961781, 35271311, 11278762]; Vamp2 [HINT, HPRD; PMID 10336434, 12130530]